Trehalose biosynthesis in Corynebacterium resistens DSM 45100

Class: Glycan biosynthesis. Proteins placed by automatic annotation (unreviewed entries).

Member: trehalose-phosphatase (EC 3.1.3.12). Genes: otsB (CRES_0240, F8E2F7)
  alpha,alpha-trehalose 6-phosphate + H2O = alpha,alpha-trehalose + phosphate [RHEA:23420]
Other members. Genes: treZ (CRES_0816, F8E0D1)
